Pathway: Ubiquitin mediated proteolysis - Cygnus atratus (black swan)
KEGG pathway cata04120
Organism: Cygnus atratus (black swan) (Eukaryotes > Animals > Birds > Anseriformes)
The steps and any description are KEGG's general ones. This genome's genes are matched to them by orthology.
Class: Genetic Information Processing > Folding, sorting and degradation

[Genes]
- UBE2R2 (118257706): ubiquitin-conjugating enzyme E2 R2 [K02207; EC 2.3.2.23]
- CDC34 (118260033): ubiquitin-conjugating enzyme E2 R1 [K02207; EC 2.3.2.23]
- UBA52 (118259951): ubiquitin-large subunit ribosomal protein L40e [K02927]
- RPS27A (118257476): ubiquitin-40S ribosomal protein S27a [K02977]
- SKP1 (118254958): S-phase kinase-associated protein 1 [K03094]
- TRAF6 (118250786): TNF receptor-associated factor 6 [K03175; EC 2.3.2.27]
- UBA1 (118261654): ubiquitin-like modifier-activating enzyme 1 [K03178; EC 6.2.1.45]
- CUL1 (118250932): cullin-1 [K03347]
- ANAPC1 (118257425): anaphase-promoting complex subunit 1 isoform X1 [K03348]
- ANAPC2 (118257054): anaphase-promoting complex subunit 2 [K03349]
- CDC27 (118258891): cell division cycle protein 27 homolog isoform X2 [K03350]
- ANAPC4 (118248432): anaphase-promoting complex subunit 4 isoform X2 [K03351]
- ANAPC5 (118257238): anaphase-promoting complex subunit 5 isoform X1 [K03352]
- CDC16 (118257483): cell division cycle protein 16 homolog isoform X1 [K03353]
- ANAPC7 (118257250): anaphase-promoting complex subunit 7 isoform X1 [K03354]
- CDC23 (118254858): cell division cycle protein 23 homolog [K03355]
- ANAPC10 (118249462): anaphase-promoting complex subunit 10 isoform X1 [K03357]
- CDC26 (118257092): anaphase-promoting complex subunit CDC26 [K03359]
- BTRC (118248650): F-box/WD repeat-containing protein 1A isoform X1 [K03362]
- FBXW11 (118256132): F-box/WD repeat-containing protein 11 isoform X1 [K03362]
- CDC20 (118243711): cell division cycle protein 20 homolog [K03363]
- FZR1 (118259007): fizzy-related protein homolog [K03364]
- RBX1 (118250500): E3 ubiquitin-protein ligase RBX1 [K03868; EC 2.3.2.32]
- CUL3 (118247212): cullin-3 [K03869]
- CUL2 (118247369): cullin 2 [K03870]
- VHL (118248073): von Hippel-Lindau disease tumor supressor [K03871]
- ELOC (118256279): elongin-C isoform X1 [K03872]
- ELOB (118243319): elongin-B [K03873]
- SKP2 (118256634): S-phase kinase-associated protein 2 [K03875]
- MAP3K1 (118251484): mitogen-activated protein kinase kinase kinase 1 [K04416; EC 2.7.11.25]
- SIAH1 (118246257): E3 ubiquitin-protein ligase SIAH1 [K04506; EC 2.3.2.27]
- UBE2L6 (118249726): ubiquitin/ISG15-conjugating enzyme E2 L6 [K04552; EC 2.3.2.23]
- UBE2L3 (118253021): ubiquitin-conjugating enzyme E2 L3 [K04552; EC 2.3.2.23]
- UBE2J2 (118253435): ubiquitin-conjugating enzyme E2 J2 [K04554; EC 2.3.2.23]
- UBE2G2 (118247007): ubiquitin-conjugating enzyme E2 G2 [K04555; EC 2.3.2.23]
- PRKN (118244030): E3 ubiquitin-protein ligase parkin [K04556; EC 2.3.2.31]
- UBE2K (118250296): ubiquitin-conjugating enzyme E2 K isoform X1 [K04649; EC 2.3.2.23]
- SMURF2 (118254022): E3 ubiquitin-protein ligase SMURF2 [K04678; EC 2.3.2.26]
- SMURF1 (118256490): E3 ubiquitin-protein ligase SMURF1 isoform X1 [K04678; EC 2.3.2.26]
- SOCS1 (118249179): suppressor of cytokine signaling 1 [K04694]
- SOCS3 (118259262): suppressor of cytokine signaling 3 [K04696]
- PIAS1 (118259683): E3 SUMO-protein ligase PIAS1 isoform X1 [K04706; EC 2.3.2.-]
- CBL (118252523): E3 ubiquitin-protein ligase CBL [K04707; EC 2.3.2.27]
- XIAP (118245486): E3 ubiquitin-protein ligase XIAP [K04725; EC 2.3.2.27]
- 118257812: NEDD4-like E3 ubiquitin-protein ligase WWP2 [K05630; EC 2.3.2.26]
- ITCH (118248828): E3 ubiquitin-protein ligase Itchy homolog isoform X1 [K05632; EC 2.3.2.26]
- WWP1 (118247998): NEDD4-like E3 ubiquitin-protein ligase WWP1 isoform X1 [K05633; EC 2.3.2.26]
- MDM2 (118246834): E3 ubiquitin-protein ligase Mdm2 isoform X2 [K06643; EC 2.3.2.27]
- UBE2C (118258401): ubiquitin-conjugating enzyme E2 C [K06688; EC 2.3.2.23]
- UBE2D1 (118244172): ubiquitin-conjugating enzyme E2 D1 isoform X1 [K06689; EC 2.3.2.23]
- UBE2D3 (118244684): ubiquitin-conjugating enzyme E2 D3 isoform X1 [K06689; EC 2.3.2.23]
- UBE2D2 (118254458): ubiquitin-conjugating enzyme E2 D2 isoform X1 [K06689; EC 2.3.2.23]
- RHOBTB2 (118255989): Rho-related BTB domain-containing protein 1/2 [K07868]
- 118260594: Rho-related BTB domain-containing protein 1/2 [K07868]
- RHOBTB1 (118261693): Rho-related BTB domain-containing protein 1/2 [K07868]
- MID1 (118245810): E3 ubiquitin-protein ligase Midline-1 [K08285; EC 2.3.2.27]
- UBB (118255062): polyubiquitin-B isoform X1 [K08770]
- 118257262: polyubiquitin-B [K08770]
- STUB1 (118249337): E3 ubiquitin-protein ligase CHIP [K09561; EC 2.3.2.27]
- PML (118258114): E3 SUMO-protein ligase PML [K10054; EC 2.3.2.-]
- 118258158: E3 SUMO-protein ligase PML [K10054; EC 2.3.2.-]
- 118253381: F-box protein 2 [K10099]
- DDB2 (118244787): DNA damage-binding protein 2 isoform X1 [K10140]
- COP1 (118243668): E3 ubiquitin-protein ligase COP1 [K10143; EC 2.3.2.27]
- RCHY1 (118249709): RING finger and CHY zinc finger domain-containing protein 1 [K10144; EC 2.3.2.27]
- FBXW7 (118251120): F-box and WD-40 domain protein 7 [K10260]
- RRP8 (118259797): F-box and WD-40 domain protein 7 [K10260]
- FBXW8 (118252864): F-box and WD-40 domain protein 8 [K10264]
- FBXO4 (118257773): F-box protein 4 [K10291]
- KLHL13 (118245476): kelch-like protein 9/13 [K10447]
- ERCC8 (118251475): DNA excision repair protein ERCC-8 isoform X2 [K10570]
- DET1 (118252017): de-etiolated-1 [K10571]
- UBE2A (118245271): ubiquitin-conjugating enzyme E2 A [K10573; EC 2.3.2.23]
- UBE2B (118254960): ubiquitin-conjugating enzyme E2 B isoform X1 [K10574; EC 2.3.2.23]
- UBE2G1 (118254169): ubiquitin-conjugating enzyme E2 G1 isoform X1 [K10575; EC 2.3.2.23]
- UBE2H (118260789): ubiquitin-conjugating enzyme E2 H isoform X2 [K10576; EC 2.3.2.23]
- UBE2I (118256418): ubiquitin-conjugating enzyme E2 I [K10577]
- UBE2J1 (118254312): ubiquitin-conjugating enzyme E2 J1 isoform X1 [K10578; EC 2.3.2.23]
- UBE2N (118250470): ubiquitin-conjugating enzyme E2 N [K10580; EC 2.3.2.23]
- UBE2O (118260381): (E3-independent) E2 ubiquitin-conjugating enzyme [K10581; EC 2.3.2.24]
- UBE2QL1 (118251006): ubiquitin-conjugating enzyme E2Q-like protein 1 [K10582; EC 2.3.2.23]
- UBE2Q2 (118251655): ubiquitin-conjugating enzyme E2 Q2 [K10582; EC 2.3.2.23]
- UBE2Q1 (118258452): ubiquitin-conjugating enzyme E2 Q1 [K10582; EC 2.3.2.23]
- UBE2Z (118260919): ubiquitin-conjugating enzyme E2 Z isoform X1 [K10585; EC 2.3.2.23]
- BIRC6 (118257218): baculoviral IAP repeat-containing protein 6 isoform X1 [K10586; EC 2.3.2.23]
- UBE3A (118253571): ubiquitin-protein ligase E3A isoform X1 [K10587; EC 2.3.2.26]
- UBE3B (118257624): ubiquitin-protein ligase E3B [K10588; EC 2.3.2.26]
- UBE3C (118256901): ubiquitin-protein ligase E3C [K10589; EC 2.3.2.26]
- TRIP12 (118246902): LOW QUALITY PROTEIN: E3 ubiquitin-protein ligase TRIP12 [K10590; EC 2.3.2.26]
- NEDD4 (118251548): E3 ubiquitin-protein ligase NEDD4 isoform X5 [K10591; EC 2.3.2.26]
- UBR5 (118247832): E3 ubiquitin-protein ligase UBR5 isoform X3 [K10593; EC 2.3.2.26]
- HERC1 (118251690): probable E3 ubiquitin-protein ligase HERC1 [K10594; EC 2.3.2.26]
- HERC2 (118253590): E3 ubiquitin-protein ligase HERC2 [K10595; EC 2.3.2.26]
- UBE4A (118252555): ubiquitin conjugation factor E4 A [K10596; EC 2.3.2.27]
- UBE4B (118253368): ubiquitin conjugation factor E4 B isoform X1 [K10597; EC 2.3.2.27]
- PPIL2 (118252871): RING-type E3 ubiquitin-protein ligase PPIL2 [K10598; EC 5.2.1.8]
- PRPF19 (118244691): pre-mRNA-processing factor 19 isoform X1 [K10599; EC 2.3.2.27]
- UBOX5 (118248450): U-box domain-containing protein 5 [K10600; EC 2.3.2.27]
- SYVN1 (118261397): E3 ubiquitin-protein ligase synoviolin [K10601; EC 2.3.2.27]
- NHLRC1 (118249698): E3 ubiquitin-protein ligase NHLRC1 [K10602; EC 2.3.2.27]
- 118247158: autoimmune regulator [K10603]
- MGRN1 (118249097): E3 ubiquitin-protein ligase MGRN1 isoform X1 [K10604; EC 2.3.2.27]
- BRCA1 (118259098): breast cancer type 1 susceptibility protein isoform X6 [K10605; EC 2.3.2.27]
- FANCL (118251117): E3 ubiquitin-protein ligase FANCL isoform X1 [K10606; EC 2.3.2.27]
- TRIM32 (118257075): E3 ubiquitin-protein ligase TRIM32 [K10607; EC 2.3.2.27]
- TRIM37 (118255019): E3 ubiquitin-protein ligase TRIM37 isoform X1 [K10608; EC 2.3.2.27]
- CUL4B (118245528): cullin-4B [K10609]
- CUL4A (118257493): cullin-4A [K10609]
- DDB1 (118244677): DNA damage-binding protein 1 [K10610]
- RNF7 (118247267): RING-box protein 2 [K10611]
- CUL5 (118245952): cullin-5 [K10612]
- HERC3 (118246363): probable E3 ubiquitin-protein ligase HERC3 [K10614; EC 2.3.2.26]
- HERC4 (118243592): probable E3 ubiquitin-protein ligase HERC4 isoform X1 [K10615; EC 2.3.2.26]
- UBA2 (118246559): SUMO-activating enzyme subunit 2 [K10685; EC 6.2.1.45]
- UBA3 (118248293): NEDD8-activating enzyme E1 catalytic subunit isoform X1 [K10686; EC 6.2.1.64]
- UBE2F (118261302): NEDD8-conjugating enzyme UBE2F isoform X1 [K10687; EC 2.3.2.34]
- UBE2W (118256319): ubiquitin-conjugating enzyme E2 W isoform X1 [K10688; EC 2.3.2.23, 2.3.2.25]
- UBA6 (118253186): ubiquitin-like modifier-activating enzyme 6 [K10699; EC 6.2.1.45]
- ANAPC13 (118247079): anaphase-promoting complex subunit 13 [K12456]
- NEDD4L (118254625): E3 ubiquitin-protein ligase NEDD4-like isoform X1 [K13305; EC 2.3.2.26]
- BIRC2 (118245864): baculoviral IAP repeat-containing protein 2 [K16060]
- BIRC7 (118248907): baculoviral IAP repeat-containing protein 7/8 [K16061]
- PIAS2 (118254574): E3 SUMO-protein ligase PIAS2 [K16063; EC 2.3.2.-]
- PIAS3 (118261033): E3 SUMO-protein ligase PIAS3 [K16064; EC 2.3.2.-]
- PIAS4 (118258962): E3 SUMO-protein ligase PIAS4 [K16065; EC 2.3.2.27]
- UBE2E3 (118243082): ubiquitin-conjugating enzyme E2 E3 isoform X1 [K20217; EC 2.3.2.23]
- 118252782: ubiquitin-conjugating enzyme E2 E2 [K20217; EC 2.3.2.23]
- UBE2E1 (118252783): ubiquitin-conjugating enzyme E2 E1 isoform X2 [K20217; EC 2.3.2.23]
- CBLB (118244975): E3 ubiquitin-protein ligase CBL-B isoform X1 [K22517; EC 2.3.2.27]
- ANAPC16 (118243504): anaphase-promoting complex subunit 16 isoform X1 [K25229]
